Acetyl-CoA biosynthesis in Segetibacter aerophilus

Class: Metabolic intermediate biosynthesis. Proteins placed by automatic annotation (unreviewed entries).

Sub-pathway: acetyl-CoA from acetate
Step 1 of 2: acetate kinase (EC 2.7.2.1). Genes: ackA (SAE01_06370, A0A512B850)
  acetate + ATP = acetyl phosphate + ADP [RHEA:11352]
Step 2 of 2: phosphate acetyltransferase (EC 2.3.1.8). Genes: pta (SAE01_06360, A0A512B846)
  acetyl-CoA + phosphate = acetyl phosphate + CoA [RHEA:19521]
